L-lysine biosynthesis via DAP pathway in Nocardia wallacei

Class: Amino-acid biosynthesis. Proteins placed by automatic annotation (unreviewed entries).

Sub-pathway: (S)-tetrahydrodipicolinate from L-aspartate
Step 1 of 4: aspartate kinase (EC 2.7.2.4). Genes: ask (NWFMUON74_03040, A0A7G1KBL2)
  L-aspartate + ATP = 4-phospho-L-aspartate + ADP [RHEA:23776]
Step 2 of 4: aspartate-semialdehyde dehydrogenase (EC 1.2.1.11). Genes: asd (NWFMUON74_03050, A0A7G1KE66)
  L-aspartate 4-semialdehyde + phosphate + NADP(+) = 4-phospho-L-aspartate + NADPH + H(+) [RHEA:24284]
Step 3 of 4: 4-hydroxy-tetrahydrodipicolinate synthase (EC 4.3.3.7). Genes: dapA_2 (NWFMUON74_23040, A0A7G1KGW2), dapA_3 (NWFMUON74_65560, A0A7G1L0C1)
  L-aspartate 4-semialdehyde + pyruvate = (2S,4S)-4-hydroxy-2,3,4,5-tetrahydrodipicolinate + H2O + H(+) [RHEA:34171]
Step 4 of 4: 4-hydroxy-tetrahydrodipicolinate reductase (EC 1.17.1.8). Genes: dapB_3 (NWFMUON74_22880, A0A7G1KJ21)
  (S)-2,3,4,5-tetrahydrodipicolinate + NAD(+) + H2O = (2S,4S)-4-hydroxy-2,3,4,5-tetrahydrodipicolinate + NADH + H(+) [RHEA:35323]
  (S)-2,3,4,5-tetrahydrodipicolinate + NADP(+) + H2O = (2S,4S)-4-hydroxy-2,3,4,5-tetrahydrodipicolinate + NADPH + H(+) [RHEA:35331]

Sub-pathway: LL-2,6-diaminopimelate from (S)-tetrahydrodipicolinate (succinylase route)
Step 1 of 3: 2,3,4,5-tetrahydropyridine-2,6-dicarboxylate N-succinyltransferase (EC 2.3.1.117). Genes: dapD (NWFMUON74_12190, A0A7G1KDX9)
  (S)-2,3,4,5-tetrahydrodipicolinate + succinyl-CoA + H2O = (S)-2-succinylamino-6-oxoheptanedioate + CoA [RHEA:17325]

Sub-pathway: DL-2,6-diaminopimelate from LL-2,6-diaminopimelate
Step 1 of 1: diaminopimelate epimerase (EC 5.1.1.7). Genes: dapF (NWFMUON74_23420, A0A7G1KHU5)
  (2S,6S)-2,6-diaminopimelate = meso-2,6-diaminopimelate [RHEA:15393]

Sub-pathway: L-lysine from DL-2,6-diaminopimelate
Step 1 of 1: diaminopimelate decarboxylase (EC 4.1.1.20). Genes: lysA_1 (NWFMUON74_56220, A0A7G1KRS0), lysA_2 (NWFMUON74_59780, A0A7G1KUE8)
  meso-2,6-diaminopimelate + H(+) = L-lysine + CO2 [RHEA:15101]
